Pathway: Ribosome biogenesis in eukaryotes - Pseudomonas moorei
KEGG pathway pmor03008
Organism: Pseudomonas moorei (Prokaryotes > Bacteria > other Gammaproteobacteria > Pseudomonas)
The steps and any description are KEGG's general ones. This genome's genes are matched to them by orthology.
Class: Genetic Information Processing > Translation

[Genes]
- rnc (PMm318_A21970): (GenBank) ribonuclease III [K03685; EC 3.1.26.3]
- orn (PMm318_A16850): (GenBank) oligoribonuclease [K13288; EC 3.1.-.-]
- PMm318_A18340: serine protein kinase RIO [K07178; EC 2.7.11.1]
